Glycerophospholipid metabolism in Riemerella columbina DSM 16469
Subsystem of EMBL GEMs Riemerella columbina DSM 16469, a genome-scale metabolic model of Riemerella columbina DSM 16469. It holds 69 reactions and 6 genes.
The model file names no subsystems; reactions are grouped by the subsystem or pathway that their identifiers have in BiGG, VMH, KEGG or MetaCyc, so a group may be only a fragment of its pathway.

reaction | equation | compartment | EC | gene rule | PMID
2AGPGAT120: 2-acyl-glycerophospho-glycerol acyltransferase (n-C12:0) | 2-Acyl-sn-glycero-3-phosphoglycerol (n-C12:0) + ATP + Dodecanoate (n-C12:0) -> AMP + Phosphatidylglycerol (didodecanoyl, n-C12:0) + Diphosphate | cytosol | - | - | -
2AGPGAT140: 2-acyl-glycerophospho-glycerol acyltransferase (n-C14:0) | 2-Acyl-sn-glycero-3-phosphoglycerol (n-C14:0) + ATP + Tetradecanoate (n-C14:0) -> AMP + Phosphatidylglycerol (ditetradecanoyl, n-C14:0) + Diphosphate | cytosol | - | - | -
2AGPGAT160: 2-acyl-glycerophospho-glycerol acyltransferase (n-C16:0) | 2-Acyl-sn-glycero-3-phosphoglycerol (n-C16:0) + ATP + Hexadecanoate (n-C16:0) -> AMP + Phosphatidylglycerol (dihexadecanoyl, n-C16:0) + Diphosphate | cytosol | - | - | -
2AGPGAT180: 2-acyl-glycerophospho-glycerol acyltransferase (n-C18:0) | 2-Acyl-sn-glycero-3-phosphoglycerol (n-C18:0) + ATP + Octadecanoate (n-C18:0) -> AMP + Phosphatidylglycerol (dioctadecanoyl, n-C18:0) + Diphosphate | cytosol | - | - | -
DAGK120: Diacylglycerol kinase (n-C12:0) | 1,2-Diacyl-sn-glycerol (didodecanoyl, n-C12:0) + ATP -> ADP + H+ + 1,2-didodecanoyl-sn-glycerol 3-phosphate | cytosol | - | - | -
DASYN120: CDP-diacylglycerol synthetase (n-C12:0) | CTP + H+ + 1,2-didodecanoyl-sn-glycerol 3-phosphate -> CDP-1,2-didodecanoylglycerol + Diphosphate | cytosol | 2.7.7.41 | WP_018674682.1 or WP_026315487.1 | -
PGSA120: Phosphatidylglycerol synthase (n-C12:0) | CDP-1,2-didodecanoylglycerol + Glycerol 3-phosphate -> CMP + H+ + Phosphatidylglycerophosphate (didodecanoyl, n-C12:0) | cytosol | 2.7.8.5 | - | -
PGPP120: Phosphatidylglycerol phosphate phosphatase (n-C14:0) | H2O + Phosphatidylglycerophosphate (didodecanoyl, n-C12:0) -> Phosphatidylglycerol (didodecanoyl, n-C12:0) + Phosphate | cytosol | 3.1.3.27 | - | -
PSSA120: Phosphatidylserine syntase (n-C12:0) | CDP-1,2-didodecanoylglycerol + L-Serine -> CMP + H+ + Phosphatidylserine (didodecanoyl, n-C12:0) | cytosol | 2.7.8.8 | WP_018675879.1 | -
PSD120: Phosphatidylserine decarboxylase (n-C12:0) | H+ + Phosphatidylserine (didodecanoyl, n-C12:0) -> CO2 + Phosphatidylethanolamine (didodecanoyl, n-C12:0) | cytosol | 4.1.1.65 | WP_018675249.1 | -
DAGK161: Diacylglycerol kinase (n-C16:1) | 1,2-Diacyl-sn-glycerol (dihexadec-9-enoyl, n-C16:1) + ATP -> ADP + H+ + 1,2-dihexadec-9-enoyl-sn-glycerol 3-phosphate | cytosol | - | - | -
DASYN161: CDP-diacylglycerol synthetase (n-C16:1) | CTP + H+ + 1,2-dihexadec-9-enoyl-sn-glycerol 3-phosphate -> CDP-1,2-dihexadec-9-enoylglycerol + Diphosphate | cytosol | 2.7.7.41 | WP_018674682.1 or WP_026315487.1 | -
PSSA161: Phosphatidylserine syntase (n-C16:1) | CDP-1,2-dihexadec-9-enoylglycerol + L-Serine -> CMP + H+ + Phosphatidylserine (dihexadec-9-enoyl, n-C16:1) | cytosol | 2.7.8.8 | WP_018675879.1 | -
PSD161: Phosphatidylserine decarboxylase (n-C16:1) | H+ + Phosphatidylserine (dihexadec-9-enoyl, n-C16:1) -> CO2 + Phosphatidylethanolamine (dihexadec-9enoyl, n-C16:1) | cytosol | 4.1.1.65 | WP_018675249.1 | -
DAGK181: Diacylglycerol kinase (n-C18:1) | 1,2-Diacyl-sn-glycerol (dioctadec-11-enoyl, n-C18:1) + ATP -> ADP + H+ + 1,2-dioctadec-11-enoyl-sn-glycerol 3-phosphate | cytosol | - | - | -
DASYN181: CDP-diacylglycerol synthetase (n-C18:1) | CTP + H+ + 1,2-dioctadec-11-enoyl-sn-glycerol 3-phosphate -> CDP-1,2-dioctadec-11-enoylglycerol + Diphosphate | cytosol | 2.7.7.41 | WP_018674682.1 or WP_026315487.1 | -
PSSA181: Phosphatidylserine syntase (n-C18:1) | CDP-1,2-dioctadec-11-enoylglycerol + L-Serine -> CMP + H+ + Phosphatidylserine (dioctadec-11-enoyl, n-C18:1) | cytosol | 2.7.8.8 | WP_018675879.1 | -
PSD181: Phosphatidylserine decarboxylase (n-C18:1) | H+ + Phosphatidylserine (dioctadec-11-enoyl, n-C18:1) -> CO2 + Phosphatidylethanolamine (dioctadec-11-enoyl, n-C18:1) | cytosol | 4.1.1.65 | WP_018675249.1 | -
LPLIPAL2E141: Lysophospholipase L2 (2-acylglycerophosphoethanolamine, n-C14:1) | 2-Acyl-sn-glycero-3-phosphoethanolamine (n-C14:1) + H2O -> Sn-Glycero-3-phosphoethanolamine + H+ + Tetradecenoate (n-C14:1) | cytosol | - | - | -
GPDDA2: Glycerophosphodiester phosphodiesterase (Glycerophosphoethanolamine) | Sn-Glycero-3-phosphoethanolamine + H2O -> Ethanolamine + Glycerol 3-phosphate + H+ | cytosol | 3.1.4.46 | - | -
G3PAT120: Glycerol-3-phosphate acyltransferase (C12:0) | Dodecanoyl-ACP (n-C12:0ACP) + Glycerol 3-phosphate -> 1-dodecanoyl-sn-glycerol 3-phosphate + Acyl carrier protein | cytosol | 2.3.1.15 | - | -
AGPAT120: 1-tetradecanoyl-sn-glycerol 3-phosphate O-acyltransferase (n-C12:0) | 1-dodecanoyl-sn-glycerol 3-phosphate + Dodecanoyl-ACP (n-C12:0ACP) -> Acyl carrier protein + 1,2-didodecanoyl-sn-glycerol 3-phosphate | cytosol | 2.3.1.51 | WP_018675374.1 | -
G3PAT140: Glycerol-3-phosphate acyltransferase (C14:0) | Glycerol 3-phosphate + Myristoyl-ACP (n-C14:0ACP) -> 1-tetradecanoyl-sn-glycerol 3-phosphate + Acyl carrier protein | cytosol | 2.3.1.15 | - | -
AGPAT140: 1-tetradecanoyl-sn-glycerol 3-phosphate O-acyltransferase (n-C14:0) | 1-tetradecanoyl-sn-glycerol 3-phosphate + Myristoyl-ACP (n-C14:0ACP) -> Acyl carrier protein + 1,2-ditetradecanoyl-sn-glycerol 3-phosphate | cytosol | 2.3.1.51 | WP_018675374.1 | -
DASYN140: CDP-diacylglycerol synthetase (n-C14:0) | CTP + H+ + 1,2-ditetradecanoyl-sn-glycerol 3-phosphate -> CDP-1,2-ditetradecanoylglycerol + Diphosphate | cytosol | 2.7.7.41 | WP_018674682.1 or WP_026315487.1 | -
PSSA140: Phosphatidylserine syntase (n-C14:0) | CDP-1,2-ditetradecanoylglycerol + L-Serine -> CMP + H+ + Phosphatidylserine (ditetradecanoyl, n-C14:0) | cytosol | - | WP_018675879.1 | -
PSD140: Phosphatidylserine decarboxylase (n-C14:0) | H+ + Phosphatidylserine (ditetradecanoyl, n-C14:0) -> CO2 + Phosphatidylethanolamine (ditetradecanoyl, n-C14:0) | cytosol | - | WP_018675249.1 | -
G3PAT141: Glycerol-3-phosphate acyltransferase (C14:1) | Glycerol 3-phosphate + Cis-tetradec-7-enoyl-[acyl-carrier protein] (n-C14:1) -> 1-tetradec-7-enoyl-sn-glycerol 3-phosphate + Acyl carrier protein | cytosol | 2.3.1.15 | - | -
AGPAT141: 1-tetradec-7-enoyl-sn-glycerol 3-phosphate O-acyltransferase (n-C14:1) | 1-tetradec-7-enoyl-sn-glycerol 3-phosphate + Cis-tetradec-7-enoyl-[acyl-carrier protein] (n-C14:1) -> Acyl carrier protein + 1,2-ditetradec-7-enoyl-sn-glycerol 3-phosphate | cytosol | 2.3.1.51 | WP_018675374.1 | -
DASYN141: CDP-diacylglycerol synthetase (n-C14:1) | CTP + H+ + 1,2-ditetradec-7-enoyl-sn-glycerol 3-phosphate -> CDP-1,2-ditetradec-7-enoylglycerol + Diphosphate | cytosol | 2.7.7.41 | WP_026315487.1 | -
PSSA141: Phosphatidylserine syntase (n-C14:1) | CDP-1,2-ditetradec-7-enoylglycerol + L-Serine -> CMP + H+ + Phosphatidylserine (ditetradec-7-enoyl, n-C14:1) | cytosol | - | WP_018675879.1 | -
PSD141: Phosphatidylserine decarboxylase (n-C14:1) | H+ + Phosphatidylserine (ditetradec-7-enoyl, n-C14:1) -> CO2 + Phosphatidylethanolamine (ditetradec-7-enoyl, n-C14:1) | cytosol | - | WP_018675249.1 | -
G3PAT160: Glycerol-3-phosphate acyltransferase (C16:0) | Glycerol 3-phosphate + Palmitoyl-ACP (n-C16:0ACP) -> 1-hexadecanoyl-sn-glycerol 3-phosphate + Acyl carrier protein | cytosol | 2.3.1.15 | - | -
AGPAT160: 1-hexadecanoyl-sn-glycerol 3-phosphate O-acyltransferase (n-C16:0) | 1-hexadecanoyl-sn-glycerol 3-phosphate + Palmitoyl-ACP (n-C16:0ACP) -> Acyl carrier protein + 1,2-dihexadecanoyl-sn-glycerol 3-phosphate | cytosol | 2.3.1.51 | WP_018675374.1 | -
DASYN160: CDP-diacylglycerol synthetase (n-C16:0) | CTP + H+ + 1,2-dihexadecanoyl-sn-glycerol 3-phosphate -> CDP-1,2-dihexadecanoylglycerol + Diphosphate | cytosol | 2.7.7.41 | WP_018674682.1 or WP_026315487.1 | -
PSSA160: Phosphatidylserine syntase (n-C16:0) | CDP-1,2-dihexadecanoylglycerol + L-Serine -> CMP + H+ + Phosphatidylserine (dihexadecanoyl, n-C16:0) | cytosol | 2.7.8.8 | WP_018675879.1 | -
PSD160: Phosphatidylserine decarboxylase (n-C16:0) | H+ + Phosphatidylserine (dihexadecanoyl, n-C16:0) -> CO2 + Phosphatidylethanolamine (dihexadecanoyl, n-C16:0) | cytosol | 4.1.1.65 | WP_018675249.1 | -
G3PAT161: Glycerol-3-phosphate acyltransferase (C16:1) | Glycerol 3-phosphate + Cis-hexadec-9-enoyl-[acyl-carrier protein] (n-C16:1) -> 1-hexadec-9-enoyl-sn-glycerol 3-phosphate + Acyl carrier protein | cytosol | 2.3.1.15 | - | -
AGPAT161: 1-hexadec-7-enoyl-sn-glycerol 3-phosphate O-acyltransferase (n-C16:1) | 1-hexadec-9-enoyl-sn-glycerol 3-phosphate + Cis-hexadec-9-enoyl-[acyl-carrier protein] (n-C16:1) -> Acyl carrier protein + 1,2-dihexadec-9-enoyl-sn-glycerol 3-phosphate | cytosol | 2.3.1.51 | WP_018675374.1 | -
G3PAT180: Glycerol-3-phosphate acyltransferase (C18:0) | Glycerol 3-phosphate + Octadecanoyl-ACP (n-C18:0ACP) -> 1-octadecanoyl-sn-glycerol 3-phosphate + Acyl carrier protein | cytosol | 2.3.1.15 | - | -
AGPAT180: 1-octadecanoyl-sn-glycerol 3-phosphate O-acyltransferase (n-C18:0) | 1-octadecanoyl-sn-glycerol 3-phosphate + Octadecanoyl-ACP (n-C18:0ACP) -> Acyl carrier protein + 1,2-dioctadecanoyl-sn-glycerol 3-phosphate | cytosol | 2.3.1.51 | WP_018675374.1 | -
DASYN180: CDP-diacylglycerol synthetase (n-C18:0) | CTP + H+ + 1,2-dioctadecanoyl-sn-glycerol 3-phosphate -> CDP-1,2-dioctadecanoylglycerol + Diphosphate | cytosol | 2.7.7.41 | WP_018674682.1 or WP_026315487.1 | -
PSSA180: Phosphatidylserine syntase (n-C18:0) | CDP-1,2-dioctadecanoylglycerol + L-Serine -> CMP + H+ + Phosphatidylserine (dioctadecanoyl, n-C18:0) | cytosol | 2.7.8.8 | WP_018675879.1 | -
PSD180: Phosphatidylserine decarboxylase (n-C18:0) | H+ + Phosphatidylserine (dioctadecanoyl, n-C18:0) -> CO2 + Phosphatidylethanolamine (dioctadecanoyl, n-C18:0) | cytosol | 4.1.1.65 | WP_018675249.1 | -
G3PAT181: Glycerol-3-phosphate acyltransferase (C18:1) | Glycerol 3-phosphate + Cis-octadec-11-enoyl-[acyl-carrier protein] (n-C18:1) -> 1-octadec-11-enoyl-sn-glycerol 3-phosphate + Acyl carrier protein | cytosol | 2.3.1.15 | - | -
AGPAT181: 1-octadec-7-enoyl-sn-glycerol 3-phosphate O-acyltransferase (n-C18:1) | 1-octadec-11-enoyl-sn-glycerol 3-phosphate + Cis-octadec-11-enoyl-[acyl-carrier protein] (n-C18:1) -> Acyl carrier protein + 1,2-dioctadec-11-enoyl-sn-glycerol 3-phosphate | cytosol | 2.3.1.51 | WP_018675374.1 | -
G3PD1: Glycerol-3-phosphate dehydrogenase (NAD) | Glycerol 3-phosphate + Nicotinamide adenine dinucleotide <-> Dihydroxyacetone phosphate + H+ + Nicotinamide adenine dinucleotide - reduced | cytosol | 1.1.1.94 | WP_018675907.1 | -
2AGPGAT141: 2-acyl-glycerophospho-glycerol acyltransferase (n-C14:1) | 2-Acyl-sn-glycero-3-phosphoglycerol (n-C14:1) + ATP + Tetradecenoate (n-C14:1) -> AMP + Phosphatidylglycerol (ditetradec-7-enoyl, n-C14:1) + Diphosphate | cytosol | - | - | -
PLIPA1E141pp: Phospholipase A1 (phosphatidylethanolamine, n-C14:1) (periplasm) | H2O + Phosphatidylethanolamine (ditetradec-7-enoyl, n-C14:1) -> 2-Acyl-sn-glycero-3-phosphoethanolamine (n-C14:1) + H+ + Tetradecenoate (n-C14:1) | periplasm | - | - | -
PLIPA1G140pp: Phospholipase A1 (phosphatidylglycerol, n-C14:0) (periplasm) | H2O + Phosphatidylglycerol (ditetradecanoyl, n-C14:0) -> 2-Acyl-sn-glycero-3-phosphoglycerol (n-C14:0) + H+ + Tetradecanoate (n-C14:0) | periplasm | - | - | -
PLIPA1G141pp: Phospholipase A1 (phosphatidylglycerol, n-C14:1) (periplasm) | H2O + Phosphatidylglycerol (ditetradec-7-enoyl, n-C14:1) -> 2-Acyl-sn-glycero-3-phosphoglycerol (n-C14:1) + H+ + Tetradecenoate (n-C14:1) | periplasm | - | - | -
PLIPA1G160pp: Phospholipase A1 (phosphatidylglycerol, n-C16:0) (periplasm) | H2O + Phosphatidylglycerol (dihexadecanoyl, n-C16:0) -> 2-Acyl-sn-glycero-3-phosphoglycerol (n-C16:0) + H+ + Hexadecanoate (n-C16:0) | periplasm | - | - | -
PLIPA1G180pp: Phospholipase A1 (phosphatidylglycerol, n-C18:0) (periplasm) | H2O + Phosphatidylglycerol (dioctadecanoyl, n-C18:0) -> 2-Acyl-sn-glycero-3-phosphoglycerol (n-C18:0) + H+ + Octadecanoate (n-C18:0) | periplasm | - | - | -
PLIPA2A161pp: Phospholipase A2 (phosphatidate, n-C16:1) (periplasm) | H2O + 1,2-dihexadec-9-enoyl-sn-glycerol 3-phosphate -> 1-hexadec-9-enoyl-sn-glycerol 3-phosphate + H+ + Hexadecenoate (n-C16:1) | periplasm | - | - | -
LPLIPAL1A161pp: Lysophospholipase L1 (2-acylglycerophosphotidate, n-C16:1) (periplasm) | 1-hexadec-9-enoyl-sn-glycerol 3-phosphate + H2O -> Glycerol 3-phosphate + H+ + Hexadecenoate (n-C16:1) | periplasm | - | - | -
PLIPA2A181pp: Phospholipase A2 (phosphatidate, n-C18:1) (periplasm) | H2O + 1,2-dioctadec-11-enoyl-sn-glycerol 3-phosphate -> 1-octadec-11-enoyl-sn-glycerol 3-phosphate + H+ + Octadecenoate (n-C18:1) | periplasm | - | - | -
LPLIPAL1A181pp: Lysophospholipase L1 (2-acylglycerophosphotidate, n-C18:1) (periplasm) | 1-octadec-11-enoyl-sn-glycerol 3-phosphate + H2O -> Glycerol 3-phosphate + H+ + Octadecenoate (n-C18:1) | periplasm | - | - | -
PLIPA2E120pp: Phospholipase A2 (phosphatidylethanolamine, n-C12:0) (periplasm) | H2O + Phosphatidylethanolamine (didodecanoyl, n-C12:0) -> 1-Acyl-sn-glycero-3-phosphoethanolamine (n-C12:0) + Dodecanoate (n-C12:0) + H+ | periplasm | - | - | -
LPLIPAL1E120pp: Lysophospholipase L1 (2-acylglycerophosphoethanolamine, n-C12:0) (periplasm) | 1-Acyl-sn-glycero-3-phosphoethanolamine (n-C12:0) + H2O -> Dodecanoate (n-C12:0) + Sn-Glycero-3-phosphoethanolamine + H+ | periplasm | - | - | -
PLIPA2E140pp: Phospholipase A2 (phosphatidylethanolamine, n-C14:0) (periplasm) | H2O + Phosphatidylethanolamine (ditetradecanoyl, n-C14:0) -> 1-Acyl-sn-glycero-3-phosphoethanolamine (n-C14:0) + H+ + Tetradecanoate (n-C14:0) | periplasm | - | - | -
LPLIPAL1E140pp: Lysophospholipase L1 (2-acylglycerophosphoethanolamine, n-C14:0) (periplasm) | 1-Acyl-sn-glycero-3-phosphoethanolamine (n-C14:0) + H2O -> Sn-Glycero-3-phosphoethanolamine + H+ + Tetradecanoate (n-C14:0) | periplasm | - | - | -
PLIPA2E160pp: Phospholipase A2 (phosphatidylethanolamine, n-C16:0) (periplasm) | H2O + Phosphatidylethanolamine (dihexadecanoyl, n-C16:0) -> 1-Acyl-sn-glycero-3-phosphoethanolamine (n-C16:0) + H+ + Hexadecanoate (n-C16:0) | periplasm | - | - | -
LPLIPAL1E160pp: Lysophospholipase L1 (2-acylglycerophosphoethanolamine, n-C16:0) (periplasm) | 1-Acyl-sn-glycero-3-phosphoethanolamine (n-C16:0) + H2O -> Sn-Glycero-3-phosphoethanolamine + H+ + Hexadecanoate (n-C16:0) | periplasm | - | - | -
PLIPA2E180pp: Phospholipase A2 (phosphatidylethanolamine, n-C18:0) (periplasm) | H2O + Phosphatidylethanolamine (dioctadecanoyl, n-C18:0) -> 1-Acyl-sn-glycero-3-phosphoethanolamine (n-C18:0) + H+ + Octadecanoate (n-C18:0) | periplasm | - | - | -
LPLIPAL1E180pp: Lysophospholipase L1 (2-acylglycerophosphoethanolamine, n-C18:0) (periplasm) | 1-Acyl-sn-glycero-3-phosphoethanolamine (n-C18:0) + H2O -> Sn-Glycero-3-phosphoethanolamine + H+ + Octadecanoate (n-C18:0) | periplasm | - | - | -
CLPNH120pp: Cardiolipin hydrolase (periplasm, n-C12:0) | Cardiolipin (tetradodecanoyl, n-C12:0) + H2O -> H+ + 1,2-didodecanoyl-sn-glycerol 3-phosphate + Phosphatidylglycerol (didodecanoyl, n-C12:0) | periplasm | - | - | -
PAPA120pp: Phosphatidate phosphatase (periplasmic, n-C12:0) | H2O + 1,2-didodecanoyl-sn-glycerol 3-phosphate -> 1,2-Diacyl-sn-glycerol (didodecanoyl, n-C12:0) + Phosphate | periplasm | - | - | -
CLPNS120pp: Cardiolipin synthase (periplasmic, n-C12:0) | 2 Phosphatidylglycerol (didodecanoyl, n-C12:0) <-> Cardiolipin (tetradodecanoyl, n-C12:0) + Glycerol | periplasm | - | - | -
PLIPA1G120pp: Phospholipase A1 (phosphatidylglycerol, n-C12:0) (periplasm) | H2O + Phosphatidylglycerol (didodecanoyl, n-C12:0) -> 2-Acyl-sn-glycero-3-phosphoglycerol (n-C12:0) + Dodecanoate (n-C12:0) + H+ | periplasm | - | - | -

Genes: WP_018675374.1, WP_018674682.1, WP_026315487.1, WP_018675907.1, WP_018675249.1, WP_018675879.1